Pathway: mTOR signaling pathway - Gymnogyps californianus (California condor)
KEGG pathway gcl04150
Organism: Gymnogyps californianus (California condor) (Eukaryotes > Animals > Birds > Accipitriformes)
Projected from a reference pathway through KEGG orthologs, so not all of it need apply to this organism.
Class: Environmental Information Processing > Signal transduction

[Interactions and regulation (reference wiring, genes placed by orthology)]
* L-Leucine inhibits SESN2.
* SESN2 inhibits MIOS group (MIOS, SEH1L, WDR24, WDR59, SEC13).
* MIOS group inhibits DEPDC5/NPRL2/NPRL3.
* DEPDC5/NPRL2/NPRL3 inhibits 127019652 [RRAGA_B].
* 127019652 [RRAGA_B] binds RRAGD/RRAGC.
* L-Arginine inhibits CASTOR1.
* CASTOR1 inhibits MIOS group.
* CASTOR1 binds CASTOR2.
* AMP activates PRKAA2/PRKAA1.
* PRKAA2/PRKAA1 activates the complex of TSC1/TSC2 + TBC1D7 by phosphorylation.
* PRKAA2/PRKAA1 inhibits MTOR by phosphorylation.
* The complex of TSC1/TSC2 + TBC1D7 inhibits RHEB.
* RHEB activates MTOR.
* MTOR binds TELO2, RPTOR and TTI1.
* MTOR activates CLIP1, GRB10, LPIN1/LPIN3/LPIN2 and RPS6KB1 by phosphorylation.
* MTOR inhibits ULK1/ULK2 and EIF4EBP1 by phosphorylation.
* TELO2 binds TTI1.
* EIF4EBP1 inhibits EIF4E/EIF4E2.
* RPS6KB1 activates RPS6 by phosphorylation.
* The complex of STK11 + STRADA/STRADB + CAB39L/CAB39 activates PRKAA2/PRKAA1 by phosphorylation.
* SLC38A9 activates LAMTOR2/LAMTOR3/LAMTOR5.
* LAMTOR2/LAMTOR3/LAMTOR5 activates the complex of 127019652 [RRAGA_B] + RRAGD/RRAGC.
* The complex of 127019652 [RRAGA_B] + RRAGD/RRAGC activates MTOR.
* ATP6V1A group (ATP6V1A, ATP6V1B1, ATP6V1B2, ATP6V1C1, ATP6V1C2, ATP6V1D, ATP6V1E1, ATP6V1G3, ATP6V1G1, ATP6V1H, 127026895 [ATPeV1A]) activates LAMTOR2/LAMTOR3/LAMTOR5.
* FNIP1/FNIP2 binds FLCN.
* The complex of FLCN + FNIP1/FNIP2 activates the complex of 127019652 [RRAGA_B] + RRAGD/RRAGC.
* SKP2 inhibits 127019652 [RRAGA_B] by ubiquitination.
* RNF152 inhibits 127019652 [RRAGA_B] by ubiquitination.
* WNT2 group (WNT2, WNT2B, WNT3A, WNT3, WNT4, WNT5B, WNT5A, WNT7B, WNT7A, WNT8B, WNT8A, WNT9A, WNT9B, WNT11, WNT16, 127015187 [WNT4], 127019684 [WNT11]) activates the complex of FZD1 group (FZD1, FZD7, FZD2, FZD3, FZD4, FZD8, FZD5, FZD6, FZD10, FZD9) + LRP6/LRP5.
* The complex of FZD1 group + LRP6/LRP5 activates DVL3/DVL1.
* DVL3/DVL1 inhibits GSK3B.
* GSK3B activates the complex of TSC1/TSC2 + TBC1D7 by phosphorylation.
* FZD1 group binds LRP6/LRP5.
* TNFRSF1A activates IKBKB.
* IKBKB inhibits the complex of TSC1/TSC2 + TBC1D7 by phosphorylation.
* DDIT4 activates the complex of TSC1/TSC2 + TBC1D7.
* DEPTOR/127023449 [DEPTOR] inhibits MTOR.
* PTEN inhibits Phosphatidylinositol-3,4,5-trisphosphate by phosphorylation.
* Phosphatidylinositol-3,4,5-trisphosphate activates PDPK1.
* PDPK1 activates AKT3/AKT1 by phosphorylation.
* AKT3/AKT1 activates CHUK.
* AKT3/AKT1 inhibits the complex of TSC1/TSC2 + TBC1D7 by phosphorylation.
* CHUK activates MTOR by phosphorylation.
* MTOR binds RICTOR/127028023 [RICTOR].
* MTOR activates RHOA, PRKCA/PRKCB and SGK1 by phosphorylation.
* RICTOR/127028023 [RICTOR] binds MAPKAP1 and PRR5L/PRR5.
* IGF1/INS activates IGF1R/INSR.
* IGF1R/INSR activates GRB2 and IRS1.
* GRB2 activates SOS1/SOS2.
* SOS1/SOS2 activates HRAS/KRAS/NRAS.
* HRAS/KRAS/NRAS activates BRAF/RAF1.
* BRAF/RAF1 activates MAP2K1/MAP2K2 by phosphorylation.
* MAP2K1/MAP2K2 activates MAPK1 by phosphorylation.
* MAPK1 activates RPS6KA2 group (RPS6KA2, RPS6KA6, RPS6KA1, RPS6KA3, 127025932 [RPS6KA], 127025933 [RPS6KA], 127025934 [RPS6KA], 127025935 [RPS6KA], 127025937 [RPS6KA], 127025941 [RPS6KA], 127025955 [RPS6KA], 127025991 [RPS6KA], 127025997 [RPS6KA], 127026002 [RPS6KA], 127026004 [RPS6KA], 127026015 [RPS6KA], 127026017 [RPS6KA], 127026018 [RPS6KA], 127026020 [RPS6KA]) by phosphorylation.
* MAPK1 inhibits the complex of TSC1/TSC2 + TBC1D7 by phosphorylation.
* RPS6KA2 group inhibits the complex of TSC1/TSC2 + TBC1D7 by phosphorylation.
* IRS1 activates PIK3CA group (PIK3CA, PIK3CB, PIK3CD, PIK3R3, PIK3R2, PIK3R1, 127027915 [PIK3R1_2_3]) by phosphorylation.
* PIK3CA group activates Phosphatidylinositol-3,4,5-trisphosphate.
* PIK3CA group activates MTOR by phosphorylation.
* GRB10 inhibits IGF1R/INSR.
* RPS6KB1 inhibits IRS1 by phosphorylation.

[Genes]
* SLC7A5 (127020970): large neutral amino acids transporter small subunit 1 [K13780]
* SLC38A9 (127027180): sodium-coupled neutral amino acid transporter 9 [K14995]
* ATP6V1A (127014879): V-type proton ATPase catalytic subunit A [K02145; EC 7.1.2.2]
* 127026895: V-type proton ATPase catalytic subunit A-like [K02145; EC 7.1.2.2]
* ATP6V1B1 (127015492): V-type proton ATPase subunit B, kidney isoform [K02147]
* ATP6V1B2 (127025305): V-type proton ATPase subunit B, brain isoform isoform X1 [K02147]
* ATP6V1C1 (127013054): LOW QUALITY PROTEIN: V-type proton ATPase subunit C 1 [K02148]
* ATP6V1C2 (127014300): V-type proton ATPase subunit C 2 isoform X1 [K02148]
* ATP6V1D (127017270): V-type proton ATPase subunit D [K02149]
* ATP6V1E1 (127018620): V-type proton ATPase subunit E 1 isoform X1 [K02150]
* ATP6V1G3 (127019251): V-type proton ATPase subunit G 3 [K02152]
* ATP6V1G1 (127023633): V-type proton ATPase subunit G 1 isoform X1 [K02152]
* ATP6V1H (127013403): V-type proton ATPase subunit H isoform X1 [K02144]
* LAMTOR2 (127027017): ragulator complex protein LAMTOR2 isoform X1 [K20398]
* LAMTOR3 (127015443): ragulator complex protein LAMTOR3 [K04370]
* LAMTOR5 (127026202): ragulator complex protein LAMTOR5 [K16344]
* FLCN (127022422): folliculin [K09594]
* FNIP1 (127021979): folliculin-interacting protein 1 isoform X1 [K20400]
* FNIP2 (127015537): folliculin-interacting protein 2 [K20401]
* 127019652: ras-related GTP-binding protein A isoform X1 [K16185]
* RRAGD (127014769): ras-related GTP-binding protein D [K16186]
* RRAGC (127025152): ras-related GTP-binding protein C [K16186]
* SESN2 (127025020): sestrin-2 [K20394]
* CASTOR1 (127022855): cytosolic arginine sensor for mTORC1 subunit 1 [K23080]
* CASTOR2 (127024370): cytosolic arginine sensor for mTORC1 subunit 2 [K23081]
* MIOS (127012827): GATOR complex protein MIOS isoform X1 [K20407]
* SEH1L (127013120): nucleoporin SEH1 isoform X1 [K14299]
* WDR24 (127022463): GATOR complex protein WDR24 [K20408]
* WDR59 (127021167): GATOR complex protein WDR59 isoform X1 [K20409]
* SEC13 (127021626): protein SEC13 homolog [K14004]
* DEPDC5 (127023092): GATOR complex protein DEPDC5 isoform X1 [K20404]
* NPRL2 (127021536): GATOR complex protein NPRL2 [K20405]
* NPRL3 (127022648): GATOR complex protein NPRL3 isoform X1 [K20406]
* SKP2 (127027325): S-phase kinase-associated protein 2 [K03875]
* RNF152 (127013698): E3 ubiquitin-protein ligase RNF152 [K15705; EC 2.3.2.27]
* RPTOR (127023955): regulatory-associated protein of mTOR isoform X1 [K07204]
* MTOR (127024647): serine/threonine-protein kinase mTOR isoform X1 [K07203; EC 2.7.11.1]
* DEPTOR (127012959): DEP domain-containing mTOR-interacting protein [K20402]
* 127023449: DEP domain-containing mTOR-interacting protein-like [K20402]
* TELO2 (127022588): telomere length regulation protein TEL2 homolog [K11137]
* TTI1 (127023222): TELO2-interacting protein 1 homolog [K20403]
* CLIP1 (127022714): CAP-Gly domain-containing linker protein 1 isoform X1 [K10421]
* GRB10 (127013096): growth factor receptor-bound protein 10 [K20064]
* LPIN1 (127014586): phosphatidate phosphatase LPIN1 isoform X1 [K15728; EC 3.1.3.4]
* LPIN3 (127023369): phosphatidate phosphatase LPIN3 isoform X1 [K15728; EC 3.1.3.4]
* LPIN2 (127029858): phosphatidate phosphatase LPIN2 [K15728; EC 3.1.3.4]
* ULK1 (127022710): LOW QUALITY PROTEIN: serine/threonine-protein kinase ULK1 [K21357; EC 2.7.11.1]
* ULK2 (127024352): serine/threonine-protein kinase ULK2 isoform X1 [K08269; EC 2.7.11.1]
* EIF4EBP1 (127025332): LOW QUALITY PROTEIN: eukaryotic translation initiation factor 4E-binding protein 1 [K07205]
* EIF4E (127015458): eukaryotic translation initiation factor 4E [K03259]
* EIF4E2 (127020033): eukaryotic translation initiation factor 4E type 2 isoform X1 [K03259]
* RPS6KB1 (127024265): ribosomal protein S6 kinase beta-1 isoform X1 [K04688; EC 2.7.11.1]
* RPS6 (127027330): 40S ribosomal protein S6 [K02991]
* STRADA (127026485): STE20-related kinase adapter protein alpha isoform X1 [K08271]
* STRADB (127018482): STE20-related kinase adapter protein beta isoform X1 [K17532]
* STK11 (127025687): serine/threonine-protein kinase STK11 [K07298; EC 2.7.11.1]
* CAB39L (127018143): calcium-binding protein 39-like [K08272]
* CAB39 (127020093): calcium-binding protein 39 [K08272]
* PRKAA2 (127019155): 5'-AMP-activated protein kinase catalytic subunit alpha-2 [K07198; EC 2.7.11.31]
* PRKAA1 (127027368): 5'-AMP-activated protein kinase catalytic subunit alpha-1 isoform X1 [K07198; EC 2.7.11.31]
* TSC1 (127023806): hamartin isoform X1 [K07206]
* TSC2 (127022241): LOW QUALITY PROTEIN: tuberin [K07207]
* TBC1D7 (127012789): TBC1 domain family member 7 isoform X1 [K20396]
* RHEB (127013415): GTP-binding protein Rheb isoform X1 [K07208]
* DDIT4 (127017699): DNA damage-inducible transcript 4 protein [K08270]
* WNT2 (127019944): protein Wnt-2 isoform X1 [K00182]
* WNT2B (127026181): protein Wnt-2b [K00182]
* WNT3A (127013163): protein Wnt-3a [K00312]
* WNT3 (127026511): proto-oncogene Wnt-3 [K00312]
* 127015187: protein Wnt-4-like [K00408]
* WNT4 (127024670): protein Wnt-4 isoform X1 [K00408]
* WNT5B (127018538): protein Wnt-5b [K00444]
* WNT5A (127021568): protein Wnt-5a [K00444]
* WNT7B (127018914): protein Wnt-7b isoform X1 [K00572]
* WNT7A (127021560): protein Wnt-7a [K00572]
* WNT8B (127017782): protein Wnt-8b [K00714]
* WNT8A (127022066): protein Wnt-8a [K00714]
* WNT9A (127013714): protein Wnt-9a [K01064]
* WNT9B (127026581): protein Wnt-9b [K01064]
* 127019684: protein Wnt-11b-like [K01384]
* WNT11 (127027998): protein Wnt-11 [K01384]
* WNT16 (127014027): protein Wnt-16 [K01558]
* FZD1 (127013372): frizzled-1 [K02432]
* FZD7 (127018624): frizzled-7 [K02432]
* FZD2 (127026402): frizzled-2 [K02235]
* FZD3 (127014412): frizzled-3 [K02329]
* FZD4 (127022801): frizzled-4 [K02354]
* FZD8 (127012615): frizzled-8 isoform X1 [K02375]
* FZD5 (127018504): frizzled-5 [K02375]
* FZD6 (127012793): frizzled-6 [K02376]
* FZD10 (127022790): frizzled-10 [K02842]
* FZD9 (127024334): frizzled-9 [K02842]
* LRP6 (127015090): low-density lipoprotein receptor-related protein 6 [K03068]
* LRP5 (127017128): low-density lipoprotein receptor-related protein 5 [K03068]
* DVL3 (127019889): segment polarity protein dishevelled homolog DVL-3 isoform X1 [K02353]
* DVL1 (127024818): segment polarity protein dishevelled homolog DVL-1 isoform X1 [K02353]
* GSK3B (127025086): glycogen synthase kinase-3 beta isoform X1 [K03083; EC 2.7.11.26]
* TNFRSF1A (127019183): tumor necrosis factor receptor superfamily member 1A isoform X1 [K03158]
* IKBKB (127025388): inhibitor of nuclear factor kappa-B kinase subunit beta isoform X1 [K07209; EC 2.7.11.10]
* INS (127017343): insulin [K04526]
* IGF1 (127023592): insulin-like growth factor I [K05459]
* INSR (127025531): insulin receptor [K04527; EC 2.7.10.1]
* IGF1R (127020876): insulin-like growth factor 1 receptor isoform X1 [K05087; EC 2.7.10.1]
* GRB2 (127024217): growth factor receptor-bound protein 2 [K04364]
* SOS1 (127014152): son of sevenless homolog 1 isoform X1 [K03099]
* SOS2 (127016829): son of sevenless homolog 2 isoform X1 [K03099]
* HRAS (127016479): GTPase HRas [K02833]
* KRAS (127028489): GTPase KRas isoform X1 [K07827]
* NRAS (127026157): GTPase NRas [K07828]
* BRAF (127014379): serine/threonine-protein kinase B-raf isoform X1 [K04365; EC 2.7.11.1]
* RAF1 (127021590): RAF proto-oncogene serine/threonine-protein kinase isoform X1 [K04366; EC 2.7.11.1]
* MAP2K1 (127020580): dual specificity mitogen-activated protein kinase kinase 1 [K04368; EC 2.7.12.2]
* MAP2K2 (127025478): dual specificity mitogen-activated protein kinase kinase 2 [K04369; EC 2.7.12.2]
* MAPK1 (127022713): mitogen-activated protein kinase 1 [K04371; EC 2.7.11.24]
* RPS6KA2 (127014138): ribosomal protein S6 kinase alpha-2 [K04373; EC 2.7.11.1]
* RPS6KA6 (127019496): ribosomal protein S6 kinase alpha-6 [K04373; EC 2.7.11.1]
* RPS6KA1 (127025060): ribosomal protein S6 kinase alpha-1 isoform X1 [K04373; EC 2.7.11.1]
* 127025932: LOW QUALITY PROTEIN: ribosomal protein S6 kinase alpha-3-like [K04373; EC 2.7.11.1]
* 127025933: ribosomal protein S6 kinase alpha-3-like [K04373; EC 2.7.11.1]
* 127025934: LOW QUALITY PROTEIN: ribosomal protein S6 kinase alpha-3-like [K04373; EC 2.7.11.1]
* 127025935: ribosomal protein S6 kinase alpha-3-like [K04373; EC 2.7.11.1]
* 127025937: LOW QUALITY PROTEIN: ribosomal protein S6 kinase alpha-3-like [K04373; EC 2.7.11.1]
* 127025941: LOW QUALITY PROTEIN: ribosomal protein S6 kinase alpha-3-like [K04373; EC 2.7.11.1]
* 127025955: LOW QUALITY PROTEIN: ribosomal protein S6 kinase alpha-3-like [K04373; EC 2.7.11.1]
* 127025991: LOW QUALITY PROTEIN: ribosomal protein S6 kinase alpha-3-like [K04373; EC 2.7.11.1]
* 127025997: LOW QUALITY PROTEIN: ribosomal protein S6 kinase alpha-3-like [K04373; EC 2.7.11.1]
* 127026002: LOW QUALITY PROTEIN: ribosomal protein S6 kinase alpha-3-like [K04373; EC 2.7.11.1]
* 127026004: LOW QUALITY PROTEIN: ribosomal protein S6 kinase alpha-3-like [K04373; EC 2.7.11.1]
* 127026015: LOW QUALITY PROTEIN: ribosomal protein S6 kinase alpha-3-like [K04373; EC 2.7.11.1]
* 127026017: ribosomal protein S6 kinase alpha-3-like [K04373; EC 2.7.11.1]
* 127026018: ribosomal protein S6 kinase alpha-3-like [K04373; EC 2.7.11.1]
* 127026020: LOW QUALITY PROTEIN: ribosomal protein S6 kinase alpha-3-like [K04373; EC 2.7.11.1]
* RPS6KA3 (127029722): ribosomal protein S6 kinase alpha-3 isoform X1 [K04373; EC 2.7.11.1]
* IRS1 (127020000): insulin receptor substrate 1 [K16172]
* PIK3R3 (127018859): phosphatidylinositol 3-kinase regulatory subunit gamma isoform X1 [K02649]
* PIK3R2 (127025626): phosphatidylinositol 3-kinase regulatory subunit beta [K02649]
* PIK3R1 (127027101): phosphatidylinositol 3-kinase regulatory subunit alpha isoform X1 [K02649]
* 127027915: phosphatidylinositol 3-kinase regulatory subunit alpha-like isoform X1 [K02649]
* PIK3CA (127020225): phosphatidylinositol 4,5-bisphosphate 3-kinase catalytic subunit alpha isoform [K00922; EC 2.7.1.153]
* PIK3CB (127020286): phosphatidylinositol 4,5-bisphosphate 3-kinase catalytic subunit beta isoform [K00922; EC 2.7.1.153]
* PIK3CD (127024702): phosphatidylinositol 4,5-bisphosphate 3-kinase catalytic subunit delta isoform [K00922; EC 2.7.1.153]
* PTEN (127017604): phosphatidylinositol 3,4,5-trisphosphate 3-phosphatase and dual-specificity protein phosphatase PTEN [K01110; EC 3.1.3.16, 3.1.3.48, 3.1.3.67]
* PDPK1 (127022208): 3-phosphoinositide-dependent protein kinase 1 [K06276; EC 2.7.11.1]
* AKT3 (127014696): RAC-gamma serine/threonine-protein kinase [K04456; EC 2.7.11.1]
* AKT1 (127016681): RAC-alpha serine/threonine-protein kinase isoform X1 [K04456; EC 2.7.11.1]
* CHUK (127017902): inhibitor of nuclear factor kappa-B kinase subunit alpha [K04467; EC 2.7.11.10]
* MAPKAP1 (127023760): target of rapamycin complex 2 subunit MAPKAP1 isoform X1 [K20410]
* RICTOR (127027109): rapamycin-insensitive companion of mTOR [K08267]
* 127028023: rapamycin-insensitive companion of mTOR-like [K08267]
* PRR5L (127016814): proline-rich protein 5-like [K20411]
* PRR5 (127029356): proline-rich protein 5 isoform X1 [K20411]
* RHOA (127021735): transforming protein RhoA [K04513]
* PRKCA (127024139): LOW QUALITY PROTEIN: protein kinase C alpha type [K02677; EC 2.7.11.13]
* PRKCB (127022394): protein kinase C beta type isoform X1 [K19662; EC 2.7.11.13]
* SGK1 (127013998): serine/threonine-protein kinase Sgk1 isoform X1 [K13302; EC 2.7.11.1]
